L-threonine biosynthesis in Roseitalea porphyridii

Class: Amino-acid biosynthesis. Proteins placed by automatic annotation (unreviewed entries).

Sub-pathway: L-threonine from L-aspartate
Step 1 of 5: aspartate kinase (EC 2.7.2.4). Genes: E0E05_15705 (A0A4P6V4J2)
  L-aspartate + ATP = 4-phospho-L-aspartate + ADP [RHEA:23776]
Step 2 of 5: aspartate-semialdehyde dehydrogenase (EC 1.2.1.11). Genes: asd (E0E05_00715, A0A4P6UVV9)
  L-aspartate 4-semialdehyde + phosphate + NADP(+) = 4-phospho-L-aspartate + NADPH + H(+) [RHEA:24284]
Step 4 of 5: homoserine kinase (EC 2.7.1.39). Genes: thrB (E0E05_04865, A0A4P6UYA1)
  L-homoserine + ATP = O-phospho-L-homoserine + ADP + H(+) [RHEA:13985]
Step 5 of 5: threonine synthase (EC 4.2.3.1). Genes: E0E05_04910 (A0A4P6V0W9)
  O-phospho-L-homoserine + H2O = L-threonine + phosphate [RHEA:10840]

Not placed at a step:
Other members. Genes: E0E05_09795 (A0A4P6V2F4)
